Organism: Homo sapiens

Components:
1. COPE (Coatomer subunit epsilon, UniProt O14579)
2. CD74 (HLA class II histocompatibility antigen gamma chain, UniProt P04233)
3. COPB2 (Coatomer subunit beta', UniProt P35606)
4. ARCN1 (Coatomer subunit delta, UniProt P48444)
5. COPB1 (Coatomer subunit beta, UniProt P53618)
6. COPA (Coatomer subunit alpha, UniProt P53621)
7. COPZ1 (Coatomer subunit zeta-1, UniProt P61923)
8. KCNJ10 (ATP-sensitive inward rectifier potassium channel 10, UniProt P78508)
9. CYP4F3 (Cytochrome P450 4F3, UniProt Q08477)
10. KCNJ12 (ATP-sensitive inward rectifier potassium channel 12, UniProt Q14500)
11. COPZ2 (Coatomer subunit zeta-2, UniProt Q9P299)
12. COPG2 (Coatomer subunit gamma-2, UniProt Q9UBF2)
13. COPG1 (Coatomer subunit gamma-1, UniProt Q9Y678)

hu.MAP: huMAP3_11357.1
Evidence: machine learning method evidence used in automatic assertion (ECO:0008004)

Complex: Predicted complex ARCN1-CD74-COPA-COPB1 and others
Complex Portal accession: CPX-13233